# Protein homeostasis > proteolysis > serine-type peptidase activities > chloroplast Clp-type protease complex > chaperone component ClpC

Organism: Carpinus fangiana
Source: MapMan bin assignment (PLAZA 5.0)

Genes assigned to this bin (1):
- Cfa018719

Identifier: 19.4.2.9.4
Parent bin: Protein homeostasis > proteolysis > serine-type peptidase activities > chloroplast Clp-type protease complex
